Organism: Mammaliicoccus sciuri FDAARGOS 285, genome GCF_002209165.2 (Bacilli); 6 of 6 orthologous groups of one pathway present.

- GdhA, Glutamate dehydrogenase (COG0334; EC 1.4.1.2;EC 1.4.1.4): CEP64_RS14180 (WP_088592106.1, 414 aa), CEP64_RS19795 (WP_088592330.1, 366 aa), CEP64_RS22945 (WP_048540128.1, 414 aa)
  L-glutamate + NAD(+) + H2O = 2-oxoglutarate + NH4(+) + NADH + H(+); L-glutamate + NADP(+) + H2O = 2-oxoglutarate + NH4(+) + NADPH + H(+)
- GlnA, Glutamine synthetase (COG0174; EC 6.3.1.2): CEP64_RS20855 (WP_048542707.1, 446 aa)
  L-glutamate + NH4(+) + ATP = L-glutamine + ADP + phosphate + H(+)
- GltB1, Glutamate synthase domain 1 (COG0067; EC 1.4.1.13): CEP64_RS26125 (WP_088592585.1, 1497 aa)
  2 L-glutamate + NADP(+) = L-glutamine + 2-oxoglutarate + NADPH + H(+)
- GltB2, Glutamate synthase domain 2 (COG0069; EC 1.4.1.13): CEP64_RS17805 (WP_058591892.1, 528 aa), CEP64_RS26125 (WP_088592585.1, 1497 aa)
  2 L-glutamate + NADP(+) = L-glutamine + 2-oxoglutarate + NADPH + H(+)
- GltB3, Glutamate synthase domain 3 (COG0070; EC 1.4.1.13): CEP64_RS26125 (WP_088592585.1, 1497 aa)
  2 L-glutamate + NADP(+) = L-glutamine + 2-oxoglutarate + NADPH + H(+)
- GltD, NADPH-dependent glutamate synthase small chain (COG0493; EC 1.4.1.13): CEP64_RS26120 (WP_058590782.1, 485 aa)
  2 L-glutamate + NADP(+) = L-glutamine + 2-oxoglutarate + NADPH + H(+)

Pathway or system: Glutamine biosynthesis.
